Monobactam biosynthesis - Veillonella dispar
KEGG pathway vdn00261
Organism: Veillonella dispar (Prokaryotes > Bacteria > other Bacillota > Veillonella)
The steps and any description are KEGG's general ones. This genome's genes are matched to them by orthology.
Class: Metabolism > Biosynthesis of other secondary metabolites

[Reactions]
* L-Aspartate => 4-Phospho-L-aspartate. ATP + L-Aspartate <=> ADP + 4-Phospho-L-aspartate (R00480, EC 2.7.2.4). Catalysed by aspartate kinase: lysC (NCTC11831_00765).
* Pyruvate + L-Aspartate 4-semialdehyde => (2S,4S)-4-Hydroxy-2,3,4,5-tetrahydrodipicolinate. L-Aspartate 4-semialdehyde + Pyruvate <=> (2S,4S)-4-Hydroxy-2,3,4,5-tetrahydrodipicolinate + H2O (R10147, EC 4.3.3.7). Catalysed by 4-hydroxy-tetrahydrodipicolinate synthase: dapA (NCTC11831_01015).
* (2S,4S)-4-Hydroxy-2,3,4,5-tetrahydrodipicolinate => 2,3,4,5-Tetrahydrodipicolinate. 2,3,4,5-Tetrahydrodipicolinate + NAD+ + H2O <=> (2S,4S)-4-Hydroxy-2,3,4,5-tetrahydrodipicolinate + NADH + H+ (R04198, EC 1.17.1.8). Catalysed by 4-hydroxy-tetrahydrodipicolinate reductase: dapB (NCTC11831_01017).
* (2S,4S)-4-Hydroxy-2,3,4,5-tetrahydrodipicolinate => 2,3,4,5-Tetrahydrodipicolinate. 2,3,4,5-Tetrahydrodipicolinate + NADP+ + H2O <=> (2S,4S)-4-Hydroxy-2,3,4,5-tetrahydrodipicolinate + NADPH + H+ (R04199, EC 1.17.1.8). Catalysed by 4-hydroxy-tetrahydrodipicolinate reductase: dapB.

[Other genes on the map]
* asd (NCTC11831_01016): Aspartate-semialdehyde dehydrogenase [K00133; EC 1.2.1.11]
